A KEGG organism pathway
Organism: Formosa sp. Hel1_33_131 (Prokaryotes > Bacteria > Bacteroidota > Formosa)
Projected from a reference pathway through KEGG orthologs, so not all of it need apply to this organism.

[Reactions]
* 3-Hydroxy-3-(4-methylpent-3-en-1-yl)glutaryl-CoA => 7-Methyl-3-oxo-6-octenoyl-CoA. 3-Hydroxy-3-(4-methylpent-3-en-1-yl)glutaryl-CoA <=> 7-Methyl-3-oxo-6-octenoyl-CoA + Acetate (R08090, EC 4.1.3.4). Catalysed by hydroxymethylglutaryl-CoA lyase: FORMB_05100.
* 7-Methyl-3-oxo-6-octenoyl-CoA => 5-Methylhex-4-enoyl-CoA. 7-Methyl-3-oxo-6-octenoyl-CoA + CoA <=> 5-Methylhex-4-enoyl-CoA + Acetyl-CoA (R08091, EC 2.3.1.16). Catalysed by acetyl-CoA acyltransferase: FORMB_23670.
* 5-Methyl-3-oxo-4-hexenoyl-CoA => 3-Methylcrotonyl-CoA. 5-Methyl-3-oxo-4-hexenoyl-CoA + CoA <=> 3-Methylcrotonyl-CoA + Acetyl-CoA (R08095, EC 2.3.1.16). Catalysed by acetyl-CoA acyltransferase: FORMB_23670.

Name of this pathway: Pinene, camphor and geraniol degradation - Formosa sp. Hel1_33_131
KEGG pathway for00907
Class: Metabolism > Metabolism of terpenoids and polyketides
